Organism: Streptomyces azureus. Proteins placed by automatic annotation (unreviewed entries).

Sub-pathway: (S)-allantoin from urate
Step 1 of 3: factor independent urate hydroxylase (EC 1.7.3.3). Genes: SAZU_4513 (A0A0K8PP26)
  urate + O2 + H2O = 5-hydroxyisourate + H2O2 [RHEA:21368]

Pathway: urate degradation (purine metabolism) in Streptomyces azureus.
